Beta-alanine metabolism in Achromobacter xylosoxidans ERR2221246
Subsystem of AGORA2 Achromobacter xylosoxidans ERR2221246, a genome-scale metabolic model of Achromobacter xylosoxidans ERR2221246, version 2.01. It holds 5 reactions and 10 genes.

- 4-Aminobutanal + Water + Nicotinamide adenine dinucleotide → 4-Aminobutanoate + 2 proton + Nicotinamide adenine dinucleotide - reduced in the cytosol. Aminobutyraldehyde Dehydrogenase (EC 1.2.1.-, 1.2.1.19, 1.2.1.3), encoded by ERR2221246.contigs.RAST.CDS.215 or ERR2221246.contigs.RAST.CDS.1926 or ERR2221246.contigs.RAST.CDS.559 or ERR2221246.contigs.RAST.CDS.1587 or ERR2221246.contigs.RAST.CDS.1008 or ERR2221246.contigs.RAST.CDS.358.
- 4-Aminobutanal + Water + Nicotinamide adenine dinucleotide phosphate ⇌ 4-Aminobutanoate + 2 proton + Nicotinamide adenine dinucleotide phosphate - reduced in the cytosol. 4-Aminobutyraldehyde:nad[c]+ oxidoreductase (EC 1.2.1.3), encoded by ERR2221246.contigs.RAST.CDS.1926 or ERR2221246.contigs.RAST.CDS.1587 or ERR2221246.contigs.RAST.CDS.1008 or ERR2221246.contigs.RAST.CDS.559 or ERR2221246.contigs.RAST.CDS.215 or ERR2221246.contigs.RAST.CDS.358.
- L-aspartate + proton → beta-alanine + Carbon dioxide in the cytosol. Aspartate 1-Decarboxylase (EC 4.1.1.11, 4.1.1.15), encoded by ERR2221246.contigs.RAST.CDS.531.
- beta-alanine + Pyruvate ⇌ L-alanine + 3-oxopropanoate in the cytosol. B-alanine-pyruvate aminotransferase (EC 2.6.1.18), encoded by ERR2221246.contigs.RAST.CDS.2847 or ERR2221246.contigs.RAST.CDS.4250 or ERR2221246.contigs.RAST.CDS.4249.
- beta-Aminopropion aldehyde + Water + Nicotinamide adenine dinucleotide → beta-alanine + 2 proton + Nicotinamide adenine dinucleotide - reduced in the cytosol. Beta-Aminopropion Aldehyde:NAD+ Oxidoreductase, encoded by ERR2221246.contigs.RAST.CDS.1926 or ERR2221246.contigs.RAST.CDS.559 or ERR2221246.contigs.RAST.CDS.1587 or ERR2221246.contigs.RAST.CDS.1008 or ERR2221246.contigs.RAST.CDS.215 or ERR2221246.contigs.RAST.CDS.358.

Genes: ERR2221246.contigs.RAST.CDS.215, ERR2221246.contigs.RAST.CDS.1926, ERR2221246.contigs.RAST.CDS.559, ERR2221246.contigs.RAST.CDS.1587, ERR2221246.contigs.RAST.CDS.1008, ERR2221246.contigs.RAST.CDS.358, ERR2221246.contigs.RAST.CDS.2847, ERR2221246.contigs.RAST.CDS.4250, ERR2221246.contigs.RAST.CDS.4249, ERR2221246.contigs.RAST.CDS.531